Carbohydrate-active enzymes of one genome, by CAZy family (locus or protein name [GenBank protein]).
Glycoside Hydrolases (GH) in 72 proteins; GlycosylTransferases (GT) in 36 proteins; Polysaccharide Lyases (PL) in 1 proteins; Carbohydrate Esterases (CE) in 1 proteins; Carbohydrate-Binding Modules (CBM) in 23 proteins

GH1 (5): MUN74_18165 [UOQ89159.1]; MUN74_06030 [UOQ90471.1]; MUN74_07455 [UOQ90730.1]; MUN74_17950 [UOQ89118.1]; MUN74_07560 [UOQ90750.1]
GH2 (2): MUN74_18200 [UOQ89166.1]; MUN74_06150 [UOQ90494.1]
GH3 (8): MUN74_03575 [UOQ90011.1]; MUN74_12575 [UOQ88120.1]; MUN74_17945 [UOQ89117.1]; MUN74_12425 [UOQ88095.1]; MUN74_13825 [UOQ88350.1]; MUN74_10725 [UOQ87778.1]; MUN74_18490 [UOQ89219.1]; MUN74_07640 [UOQ90763.1]
GH4 (3): MUN74_03355 [UOQ89970.1]; MUN74_04270 [UOQ90139.1]; MUN74_17940 [UOQ89116.1]
GH5 (2): MUN74_11845 [UOQ87988.1]; MUN74_11980 [UOQ88012.1]
GH13 (5): MUN74_16490 [UOQ88845.1]; MUN74_06595 [UOQ90576.1]; MUN74_06615 [UOQ90580.1]; MUN74_07225 [UOQ91192.1]; MUN74_16795 [UOQ88905.1]
GH13+GH13 (1): MUN74_06855 (PulA) [UOQ90625.1]
GH18 (1): MUN74_15565 [UOQ88670.1]
GH20 (4): MUN74_07055 [UOQ90662.1]; MUN74_13915 [UOQ88367.1]; MUN74_04995 (fragment) [UOQ91167.1]; MUN74_07530 [UOQ90744.1]
GH29+CBMnc+GH136 (1): MUN74_12285 (fragment) [UOQ88070.1]
GH31+CBM51 (1): MUN74_07540 [UOQ90746.1]
GH32+CBM38+CBM38 (1): MUN74_06390 [UOQ90538.1]
GH35 (2): MUN74_08190 [UOQ90866.1]; MUN74_04105 [UOQ90107.1]
GH38 (2): MUN74_12330 [UOQ88077.1]; MUN74_08470 [UOQ90917.1]
GH42 (1): MUN74_03430 [UOQ89985.1]
GH43 (8): MUN74_06560 [UOQ90571.1]; MUN74_06520 [UOQ90563.1]; MUN74_06550 [UOQ90569.1]; MUN74_06540 [UOQ90567.1]; MUN74_06525 [UOQ90564.1]; MUN74_18180 [UOQ89162.1]; MUN74_06515 [UOQ90562.1]; MUN74_06555 [UOQ90570.1]
GH51 (1): MUN74_06455 [UOQ90550.1]
GH63 (1): MUN74_03460 [UOQ89991.1]
GH65 (1): MUN74_08740 [UOQ90965.1]
GH78 (1): MUN74_18160 [UOQ89158.1]
GH78+CBMnc (1): MUN74_10970 [UOQ87825.1]
GH84+CBM32 (1): MUN74_04625 [UOQ90208.1]
GH87 (1): MUN74_17220 [UOQ88981.1]
GH89+CBM51 (1): MUN74_07395 [UOQ90718.1]
GH95 (2): MUN74_06565 [UOQ90572.1]; MUN74_09435 [UOQ91090.1]
GH101+CBM32+CBM32 (1): MUN74_08185 [UOQ90865.1]
GH109 (1): MUN74_03920 [UOQ90072.1]
GH130 (1): MUN74_11995 [UOQ88015.1]
GH146 (1): MUN74_06545 [UOQ90568.1]
GH184 (1): MUN74_18345 [UOQ89194.1]
GHnc (3): MUN74_18145 [UOQ89155.1]; MUN74_13135 [UOQ88224.1]; MUN74_05060 [UOQ90293.1]
GT1 (3): MUN74_01680 [UOQ89656.1]; MUN74_16205 [UOQ88791.1]; MUN74_04715 [UOQ90226.1]
GT2 (12): MUN74_02665 [UOQ89841.1]; MUN74_02710 [UOQ91147.1]; MUN74_02485 [UOQ89807.1]; MUN74_01315 [UOQ89586.1]; MUN74_02590 [UOQ89827.1]; MUN74_02490 [UOQ89808.1]; MUN74_02535 [UOQ89817.1]; MUN74_07680 [UOQ90771.1]; MUN74_02715 [UOQ89850.1]; MUN74_02475 [UOQ89806.1]; MUN74_15620 [UOQ88679.1]; MUN74_09630 [UOQ87583.1]
GT4 (6): MUN74_09030 [UOQ91014.1]; MUN74_02720 [UOQ89851.1]; MUN74_02645 [UOQ89837.1]; MUN74_18565 [UOQ89234.1]; MUN74_19120 [UOQ89337.1]; MUN74_18540 (GlgA) [UOQ89229.1]
GT20 (1): MUN74_15995 [UOQ88750.1]
GT28 (1): MUN74_00360 [UOQ89420.1]
GT35 (1): MUN74_16800 (GlgP) [UOQ88906.1]
GT39 (1): MUN74_14640 [UOQ88499.1]
GT51 (2): MUN74_16280 [UOQ88806.1]; MUN74_03280 [UOQ89957.1]
GT94 (1): MUN74_02495 [UOQ89809.1]
GT119 (2): MUN74_00365 (FtsW) [UOQ89421.1]; MUN74_08760 [UOQ91210.1]
GTnc (6): MUN74_02635 [UOQ89835.1]; MUN74_02625 [UOQ89833.1]; MUN74_02620 [UOQ89832.1]; MUN74_02445 [UOQ89801.1]; MUN74_15630 [UOQ88681.1]; MUN74_02605 [UOQ89830.1]
PL8+CBM32+CBM32+CBM32 (1): MUN74_11990 [UOQ88014.1]
CE9 (1): MUN74_13870 (NagA) [UOQ88359.1]
CBM5+CBM5 (1): MUN74_07470 [UOQ90733.1]
CBM5+GH18+CBM5 (1): MUN74_14045 [UOQ88393.1]
CBM6+CBM108+CBMnc+CBMnc (1): MUN74_14120 [UOQ88406.1]
CBM32 (2): MUN74_05000 [UOQ90281.1]; MUN74_03915 [UOQ90071.1]
CBM32+CBM32+CBMnc (1): MUN74_10055 [UOQ87655.1]
CBM32+CBM32+GH95 (1): MUN74_04850 [UOQ90253.1]
CBM32+GH92+CBMnc (1): MUN74_05265 [UOQ90330.1]
CBM48+GH13 (2): MUN74_16790 (GlgB) [UOQ88904.1]; MUN74_16810 (GlgX) [UOQ88908.1]
CBM50+CBM50+CBM50+GH184 (1): MUN74_00425 [UOQ89432.1]

Name of this entry: Agromyces endophyticus H17E-10.